9913 (GEMsforTrophicLevels): Omega-3 fatty acid metabolism
Organism: Bos taurus
75 reactions and 52 genes.

1. HMR 2472, EC 1.14.19.-
   H+ + linolenoyl-CoA + NADPH + O2 => (6Z,9Z,12Z,15Z)-octadecatetraenoyl-CoA + 2 H2O + NADP+  (cytosol)
   Genes: FADS2 or FADS3 or FADS1 or ENSBTAG00000032944

2. HMR_2475, EC 2.3.1.199
   (6Z,9Z,12Z,15Z)-octadecatetraenoyl-CoA + H+ + malonyl-CoA => 3-keto-eicosa-8,11,14,17-all-cis-tetraenoyl-CoA + CO2 + CoA  (cytosol)
   Genes: ELOVL2 or ELOVL5 or ELOVL7 or ELOVL6 or ELOVL4 or ELOVL3
   Evidence: PMID 10970790

3. HMR_2478, EC 1.1.1.330
   3-keto-eicosa-8,11,14,17-all-cis-tetraenoyl-CoA + H+ + NADPH => 3(S)-hydroxy-all-cis-8,11,14,17-eicosatetraenoyl-CoA + NADP+  (cytosol)
   Genes: HSD17B12
   Evidence: PMID 10970790

4. HMR_2480, EC 4.2.1.134
   3(S)-hydroxy-all-cis-8,11,14,17-eicosatetraenoyl-CoA => eicosa-(2E,8Z,11Z,14Z,17Z)-pentaenoyl-CoA + H2O  (cytosol)
   Genes: HIGD2A or HACD3 or HACD4 or HACD2 or HACD1
   Evidence: PMID 10970790

5. HMR_2482, EC 1.3.1.93
   eicosa-(2E,8Z,11Z,14Z,17Z)-pentaenoyl-CoA + H+ + NADPH => (8Z,11Z,14Z,17Z)-eicosatetraenoyl-CoA + NADP+  (cytosol)
   Genes: TECR or TECRL
   Evidence: PMID 10970790

6. HMR 2484, EC 1.14.19.-
   (8Z,11Z,14Z,17Z)-eicosatetraenoyl-CoA + H+ + NADPH + O2 => (5Z,8Z,11Z,14Z,17Z)-eicosapentaenoyl-CoA + 2 H2O + NADP+  (cytosol)
   Genes: FADS2 or FADS3 or FADS1 or ENSBTAG00000032944

7. HMR_2486, EC 2.3.1.199
   (5Z,8Z,11Z,14Z,17Z)-eicosapentaenoyl-CoA + H+ + malonyl-CoA => 3-oxo-docosa-7,10,13,16,19-all-cis-pentaenoyl-CoA + CO2 + CoA  (cytosol)
   Genes: ELOVL2 or ELOVL5 or ELOVL7 or ELOVL6 or ELOVL4 or ELOVL3
   Evidence: PMID 10970790

8. HMR_2489, EC 1.1.1.330
   3-oxo-docosa-7,10,13,16,19-all-cis-pentaenoyl-CoA + H+ + NADPH => 3(S)-hydroxy-docosa-7,10,13,16,19-all-cis-pentaenoyl-CoA + NADP+  (cytosol)
   Genes: HSD17B12
   Evidence: PMID 10970790

9. HMR_2491, EC 4.2.1.134
   3(S)-hydroxy-docosa-7,10,13,16,19-all-cis-pentaenoyl-CoA => 2-trans-7,10,13,16,19-all-cis-docosahexaenoyl-CoA + H2O  (cytosol)
   Genes: HIGD2A or HACD3 or HACD4 or HACD2 or HACD1
   Evidence: PMID 10970790

10. HMR_2493, EC 1.3.1.93
   2-trans-7,10,13,16,19-all-cis-docosahexaenoyl-CoA + H+ + NADPH => (7Z,10Z,13Z,16Z,19Z)-docosapentaenoyl-CoA + NADP+  (cytosol)
   Genes: TECR or TECRL
   Evidence: PMID 10970790

11. HMR 2495
   (7Z,10Z,13Z,16Z,19Z)-docosapentaenoyl-CoA + H+ + NADPH + O2 => (4Z,7Z,10Z,13Z,16Z,19Z)-docosahexaenoyl-CoA + 2 H2O + NADP+  (cytosol)

12. HMR_2497, EC 2.3.1.199
   (7Z,10Z,13Z,16Z,19Z)-docosapentaenoyl-CoA + H+ + malonyl-CoA => 3-oxo-tetracosa-9,12,15,18,21-all-cis-pentaenoyl-CoA + CO2 + CoA  (cytosol)
   Genes: ELOVL2 or ELOVL5 or ELOVL7 or ELOVL6 or ELOVL4 or ELOVL3
   Evidence: PMID 10970790

13. HMR_2499, EC 1.1.1.330
   3-oxo-tetracosa-9,12,15,18,21-all-cis-pentaenoyl-CoA + H+ + NADPH => 3(S)-hydroxy-tetracosa-9,12,15,18,21-all-cis-pentaenoyl-CoA + NADP+  (cytosol)
   Genes: HSD17B12
   Evidence: PMID 10970790

14. HMR_2501, EC 4.2.1.134
   3(S)-hydroxy-tetracosa-9,12,15,18,21-all-cis-pentaenoyl-CoA => 2-trans-9,12,15,18,21-all-cis-tetracosahexaenoyl-CoA + H2O  (cytosol)
   Genes: HIGD2A or HACD3 or HACD4 or HACD2 or HACD1
   Evidence: PMID 10970790

15. HMR_2503, EC 1.3.1.93
   2-trans-9,12,15,18,21-all-cis-tetracosahexaenoyl-CoA + H+ + NADPH => (9Z,12Z,15Z,18Z,21Z)-tetracosapentaenoyl-CoA + NADP+  (cytosol)
   Genes: TECR or TECRL
   Evidence: PMID 10970790

16. HMR_2505, EC 1.14.19.3
   (9Z,12Z,15Z,18Z,21Z)-tetracosapentaenoyl-CoA + H+ + NADH + O2 => (6Z,9Z,12Z,15Z,18Z,21Z)-tetracosahexaenoyl-CoA + 2 H2O + NAD+  (cytosol)
   Genes: FADS2 or FADS3 or FADS1 or ENSBTAG00000032944

17. HMR_2515, EC 2.3.1.199
   (8Z,11Z,14Z,17Z)-eicosatetraenoyl-CoA + H+ + malonyl-CoA => 3-oxo-docosa-10,13,16,19-all-cis-tetraenoyl-CoA + CO2 + CoA  (cytosol)
   Genes: ELOVL2 or ELOVL5 or ELOVL7 or ELOVL6 or ELOVL4 or ELOVL3
   Evidence: PMID 10970790

18. HMR_2516, EC 1.1.1.330
   3-oxo-docosa-10,13,16,19-all-cis-tetraenoyl-CoA + H+ + NADPH => 3(S)-hydroxy-docosa-10,13,16,19-all-cis-tetraenoyl-CoA + NADP+  (cytosol)
   Genes: HSD17B12
   Evidence: PMID 10970790

19. HMR_2518, EC 4.2.1.134
   3(S)-hydroxy-docosa-10,13,16,19-all-cis-tetraenoyl-CoA => H2O + trans,cis,cis,cis,cis-2,10,13,16,19-docosapentaenoyl-CoA  (cytosol)
   Genes: HIGD2A or HACD3 or HACD4 or HACD2 or HACD1
   Evidence: PMID 10970790

20. HMR_2520, EC 1.3.1.93
   H+ + NADPH + trans,cis,cis,cis,cis-2,10,13,16,19-docosapentaenoyl-CoA => 10,13,16,19-docosatetraenoyl-CoA + NADP+  (cytosol)
   Genes: TECR or TECRL
   Evidence: PMID 10970790

21. HMR_2522, EC 2.3.1.199
   10,13,16,19-docosatetraenoyl-CoA + H+ + malonyl-CoA => 3-oxo-tetracosa-12,15,18,21-all-cis-tetraenoyl-CoA + CO2 + CoA  (cytosol)
   Genes: ELOVL2 or ELOVL5 or ELOVL7 or ELOVL6 or ELOVL4 or ELOVL3
   Evidence: PMID 10970790

22. HMR_2524, EC 1.1.1.330
   3-oxo-tetracosa-12,15,18,21-all-cis-tetraenoyl-CoA + H+ + NADPH => 3(S)-hydroxy-tetracosa-12,15,18,21-all-cis-tetraenoyl-CoA + NADP+  (cytosol)
   Genes: HSD17B12
   Evidence: PMID 10970790

23. HMR_2526, EC 4.2.1.134
   3(S)-hydroxy-tetracosa-12,15,18,21-all-cis-tetraenoyl-CoA => H2O + trans,cis,cis,cis,cis-2,12,15,18,21-tetracosapentaenoyl-CoA  (cytosol)
   Genes: HIGD2A or HACD3 or HACD4 or HACD2 or HACD1
   Evidence: PMID 10970790

24. HMR_2528, EC 1.3.1.93
   H+ + NADPH + trans,cis,cis,cis,cis-2,12,15,18,21-tetracosapentaenoyl-CoA => 12,15,18,21-tetracosatetraenoyl-CoA + NADP+  (cytosol)
   Genes: TECR or TECRL
   Evidence: PMID 10970790

25. HMR_2510, EC 1.3.3.6
   (6Z,9Z,12Z,15Z,18Z,21Z)-tetracosahexaenoyl-CoA + O2 => delta2-THA-CoA + H2O2  (peroxisome)
   Genes: ACOX3 or ACOX1
   Evidence: PMID 11734209

26. HMR_2511, EC 4.2.1.17
   delta2-THA-CoA + H2O => 3-hydroxy-THA-CoA  (peroxisome)
   Genes: ECI1 and HADHA and ECI2 and EHHADH
   Evidence: PMID 11734209

27. HMR_2512, EC 1.1.1.35, 1.1.1.211
   3-hydroxy-THA-CoA + NAD+ => 3-keto-THA-CoA + H+ + NADH  (peroxisome)
   Genes: HSD17B4 and ACAA1 and EHHADH
   Evidence: PMID 11734209

28. HMR_2513, EC 2.3.1.16
   3-keto-THA-CoA + CoA => (4Z,7Z,10Z,13Z,16Z,19Z)-docosahexaenoyl-CoA + acetyl-CoA  (peroxisome)
   Genes: ACAA1 and MYO5B
   Evidence: PMID 11734209

29. Very-Long-Chain 3-Oxoacyl Coenzyme A Synthase, EC 2.3.1.199
   H+ + linolenoyl-CoA + malonyl-CoA => 3-oxoeicosa-cis,cis,cis-11,14,17-trienoyl-CoA + CO2 + CoA  (cytosol)
   Genes: ELOVL2 or ELOVL5 or ELOVL7 or ELOVL6 or ELOVL4 or ELOVL3
   Evidence: PMID 10970790

30. Very-Long-Chain 3-Oxoacyl Coenzyme A Reductase, EC 1.1.1.330
   3-oxoeicosa-cis,cis,cis-11,14,17-trienoyl-CoA + H+ + NADPH => (3S)-hydroxy-eicosa-cis,cis,cis-11,14,17-trienoyl-CoA + NADP+  (cytosol)
   Genes: HSD17B12
   Evidence: PMID 10970790

31. Very-Long-Chain (3R)-3-Hydroxyacyl Coenzyme A Dehydratase, EC 4.2.1.134
   (3S)-hydroxy-eicosa-cis,cis,cis-11,14,17-trienoyl-CoA => H2O + trans,cis,cis,cis-2,11,14,17-eicosatetraenoyl-CoA  (cytosol)
   Genes: HIGD2A or HACD3 or HACD4 or HACD2 or HACD1
   Evidence: PMID 10970790

32. Very-Long-Chain Enoyl Coenzyme A Reductase, EC 1.3.1.93
   H+ + NADPH + trans,cis,cis,cis-2,11,14,17-eicosatetraenoyl-CoA => (11Z,14Z,17Z)-eicosatrienoyl-CoA + NADP+  (cytosol)
   Genes: TECR or TECRL
   Evidence: PMID 10970790

33. Very-Long-Chain 3-Oxoacyl Coenzyme A Synthase, EC 2.3.1.199
   (11Z,14Z,17Z)-eicosatrienoyl-CoA + H+ + malonyl-CoA => 3-oxo-docosa-13,16,19-all-cis-trienoyl-CoA + CO2 + CoA  (cytosol)
   Genes: ELOVL2 or ELOVL5 or ELOVL7 or ELOVL6 or ELOVL4 or ELOVL3
   Evidence: PMID 10970790

34. Very-Long-Chain 3-Oxoacyl Coenzyme A Reductase, EC 1.1.1.330
   3-oxo-docosa-13,16,19-all-cis-trienoyl-CoA + H+ + NADPH => 3(S)-hydroxy-docosa-13,16,19-all-cis-trienoyl-CoA + NADP+  (cytosol)
   Genes: HSD17B12
   Evidence: PMID 10970790

35. Very-Long-Chain (3R)-3-Hydroxyacyl Coenzyme A Dehydratase, EC 4.2.1.134
   3(S)-hydroxy-docosa-13,16,19-all-cis-trienoyl-CoA => H2O + trans,cis,cis,cis-2,13,16,19-docosatetraenoyl-CoA  (cytosol)
   Genes: HIGD2A or HACD3 or HACD4 or HACD2 or HACD1
   Evidence: PMID 10970790

36. Very-Long-Chain Enoyl Coenzyme A Reductase, EC 1.3.1.93
   H+ + NADPH + trans,cis,cis,cis-2,13,16,19-docosatetraenoyl-CoA => 13,16,19-docosatrienoyl-CoA + NADP+  (cytosol)
   Genes: TECR or TECRL
   Evidence: PMID 10970790

37. HMR_2544, EC 1.13.11.34
   EPA + O2 => 5(S)-HpEPE  (cytosol)
   Genes: ALOX5
   Evidence: PMID 10617998

38. HMR_2545
   5(S)-HEPE + H2O <=> 5(S)-HpEPE + 2 H+  (cytosol)
   Evidence: PMID 6330066

39. HMR_2549
   5(S)-HpEPE <=> H2O + leukotriene A5  (cytosol)
   Evidence: PMID 8847485

40. HMR_2550
   H2O + leukotriene A5 => 5,12-dihydroxy-(6E)-LTB5  (cytosol)
   Evidence: PMID 8847485

41. HMR_2551, EC 3.3.2.6
   H2O + leukotriene A5 <=> leukotriene B5  (cytosol)
   Genes: LTA4H
   Evidence: PMID 6330066, 6096400

42. HMR_2553, EC 1.14.13.30
   H+ + leukotriene B5 + NADPH + O2 => 20-hydroxy-LTB5 + H2O + NADP+  (cytosol)
   Genes: LOC507016 or ENSBTAG00000038549 or ENSBTAG00000039319 or LOC100295883 or LOC534967
   Evidence: PMID 8847485

43. HMR_2552, EC 4.4.1.20
   GSH + leukotriene A5 <=> leukotriene C5  (cytosol)
   Genes: LTC4S
   Evidence: PMID 6096400, 6330066

44. HMR_2556, EC 2.3.2.2
   H2O + leukotriene C5 <=> glutamate + leukotriene D5  (cytosol)
   Genes: GGT5 or ENSBTAG00000007436 or GGT7 or GGT1
   Evidence: PMID 6096400, 6330066

45. HMR_2546, EC 1.1.1.184
   5(S)-HEPE + NADP+ <=> 5-oxo-EPE + H+ + NADPH  (cytosol)
   Genes: DHRS4 or CBR3 or ENSBTAG00000023384 or MGC127133 or ENSBTAG00000052342
   Evidence: PMID 8847485

46. HMR_2548, EC 1.1.1.184
   5(S)-HEPE + NADP+ <=> 5-oxo-EPE + H+ + NADPH  (peroxisome)
   Genes: DHRS4 or CBR3 or ENSBTAG00000023384 or MGC127133 or ENSBTAG00000052342
   Evidence: PMID 8847485

47. HMR_2555, EC 1.14.13.30
   H+ + leukotriene B5 + NADPH + O2 => 20-hydroxy-LTB5 + H2O + NADP+  (endoplasmic reticulum)
   Genes: LOC507016 or ENSBTAG00000038549 or ENSBTAG00000039319 or LOC100295883 or LOC534967
   Evidence: PMID 8847485

48. HMR_2557, EC 1.14.99.1
   EPA + O2 => 15(R)-HpEPE  (cytosol)
   Genes: PTGS1 or PTGS2
   Evidence: PMID 11034610

49. HMR 2558
   15(R)-HpEPE => 15(S)-HpEPE  (cytosol)

50. HMR_2559
   15(S)-HEPE + H2O <=> 15(S)-HpEPE + 2 H+  (cytosol)
   Evidence: PMID 11034610

51. HMR 2560
   15(R)-HEPE + H2O <=> 15(R)-HpEPE + 2 H+  (cytosol)

52. HMR_2561, EC 1.13.11.34
   15(R)-HEPE + O2 => 5(S),6(S)-epoxy-15(R)-HEPE + H2O  (cytosol)
   Genes: ALOX5

53. HMR_2562, EC 3.3.2.9, 3.3.2.10
   5(S),6(S)-epoxy-15(R)-HEPE + H2O => 15-epi-lipoxin B5  (cytosol)
   Genes: EPHX1 or EPHX2
   Evidence: PMID 11034610

54. HMR_2563, EC 3.3.2.9, 3.3.2.10
   5(S),6(S)-epoxy-15(R)-HEPE + H2O => 15-epi-lipoxin A5  (cytosol)
   Genes: EPHX1 or EPHX2
   Evidence: PMID 11034610

55. HMR_2565, EC 1.13.11.34
   EPA + O2 => 5(S)-HpEPE  (nucleus)
   Genes: ALOX5
   Evidence: PMID 10617998

56. HMR_2566, EC 1.14.99.1
   EPA + O2 => 15(R)-HpEPE  (nucleus)
   Genes: PTGS1 or PTGS2
   Evidence: PMID 11034610

57. HMR_2567
   15(R)-HEPE + H2O <=> 15(R)-HpEPE + 2 H+  (nucleus)

58. HMR_2568, EC 1.13.11.34
   15(R)-HEPE + O2 => 5(S),6(S)-epoxy-15(R)-HEPE + H2O  (nucleus)
   Genes: ALOX5
   Evidence: PMID 11034610

59. HMR_2570, EC 1.14.99.1
   EPA + O2 => 15(R)-HpEPE  (endoplasmic reticulum)
   Genes: PTGS1 or PTGS2
   Evidence: PMID 11034610

60. HMR 2571
   15(R)-HEPE + H2O <=> 15(R)-HpEPE + 2 H+  (endoplasmic reticulum)

61. HMR_2572, EC 1.13.11.34
   15(R)-HEPE + O2 => 5(S),6(S)-epoxy-15(R)-HEPE + H2O  (endoplasmic reticulum)
   Genes: ALOX5
   Evidence: PMID 11034610

62. HMR_2573, EC 3.3.2.9, 3.3.2.10
   5(S),6(S)-epoxy-15(R)-HEPE + H2O => 15-epi-lipoxin A5  (endoplasmic reticulum)
   Genes: EPHX1 or EPHX2
   Evidence: PMID 11034610

63. HMR_2574, EC 3.3.2.9, 3.3.2.10
   5(S),6(S)-epoxy-15(R)-HEPE + H2O => 15-epi-lipoxin B5  (endoplasmic reticulum)
   Genes: EPHX1 or EPHX2
   Evidence: PMID 11034610

64. HMR_2576, EC 1.14.99.1
   EPA + O2 => 15(R)-HpEPE  (peroxisome)
   Genes: PTGS1 or PTGS2
   Evidence: PMID 11034610

65. HMR_2577
   15(R)-HEPE + H2O <=> 15(R)-HpEPE + 2 H+  (peroxisome)

66. HMR_2578, EC 1.13.11.34
   15(R)-HEPE + O2 => 5(S),6(S)-epoxy-15(R)-HEPE + H2O  (peroxisome)
   Genes: ALOX5

67. HMR_2579, EC 3.3.2.9, 3.3.2.10
   5(S),6(S)-epoxy-15(R)-HEPE + H2O => 15-epi-lipoxin A5  (peroxisome)
   Genes: EPHX1 or EPHX2
   Evidence: PMID 11034610

68. HMR_2580, EC 3.3.2.9, 3.3.2.10
   5(S),6(S)-epoxy-15(R)-HEPE + H2O => 15-epi-lipoxin B5  (peroxisome)
   Genes: EPHX1 or EPHX2
   Evidence: PMID 11034610

69. Prostaglandin-Endoperoxide Synthase, EC 1.14.99.1
   EPA + H+ + NADPH + 2 O2 => H2O + NADP+ + PGH3  (cytosol)
   Genes: PTGS1 or PTGS2 or TBCB

70. HMR_2583, EC 5.3.99.3
   PGH3 <=> prostaglandin E3  (cytosol)
   Genes: PTGES2 or PTGES3 or PTGES
   Evidence: PMID 12234478

71. HMR_2582, EC 1.14.99.1
   EPA + H+ + NADPH + 2 O2 => H2O + NADP+ + PGH3  (nucleus)
   Genes: PTGS1 or PTGS2 or TBCB

72. HMR_2584, EC 5.3.99.3
   PGH3 <=> prostaglandin E3  (nucleus)
   Genes: PTGES2 or PTGES3 or PTGES
   Evidence: PMID 12234478

73. HMR_2586, EC 1.13.11.34
   (18R)-HEPE + O2 => 5,6-epoxy,(18R)-HEPE + H2O  (cytosol)
   Genes: ALOX5

74. HMR_2587
   5,12,18R-TriHEPE <=> 5,6-epoxy,(18R)-HEPE + H2O  (cytosol)
   Evidence: PMID 11034610

75. HMR_2588, EC 1.13.11.34
   (18R)-hydroxy-(5Z,8Z,11Z,14Z,16E)-eicosapentaenoic acid + O2 <=> 5,6-epoxy,(18R)-HEPE + H2O  (cytosol)
   Genes: ALOX5
   Evidence: PMID 11034610

Genes: FADS2, FADS3, FADS1, ENSBTAG00000032944, ELOVL2, ELOVL5, ELOVL7, ELOVL6, ELOVL4, ELOVL3, HSD17B12, HIGD2A, HACD3, HACD4, HACD2, HACD1, TECR, TECRL, ACOX3, ACOX1, ECI1, HADHA, ECI2, EHHADH, HSD17B4, ACAA1, MYO5B, ALOX5, DHRS4, CBR3, ENSBTAG00000023384, MGC127133, ENSBTAG00000052342, LTA4H, LTC4S, LOC507016, ENSBTAG00000038549, ENSBTAG00000039319, LOC100295883, LOC534967, GGT5, ENSBTAG00000007436, GGT7, GGT1, PTGS1, PTGS2, EPHX1, EPHX2, TBCB, PTGES2, PTGES3, PTGES